Phytohormone action > signalling peptides > NCRP (non-cysteine-rich-peptide) category > IDL-peptide activity > IDA/IDL-precursor polypeptide
Aegilops tauschii, MapMan bin assignment (PLAZA 5.0)

Identifier: 11.10.1.5.1
Parent bin: Phytohormone action > signalling peptides > NCRP (non-cysteine-rich-peptide) category > IDL-peptide activity

Genes assigned to this bin (1):
- AET2Gv20676200
